# Multi-process regulation > phosphatidylinositol and inositol phosphate system > biosynthesis > inositol phosphate kinase activities > inositol pentakisphosphate kinase (IPK1)

Organism: Oryza sativa Kitaake
Source: MapMan bin assignment (PLAZA 5.0)

Genes assigned to this bin (1):
- OsKitaake04g295300

Identifier: 27.5.1.5.1
Parent bin: Multi-process regulation > phosphatidylinositol and inositol phosphate system > biosynthesis > inositol phosphate kinase activities
